DNA replication - Herbaspirillum rubrisubalbicans
KEGG pathway hrb03030
Organism: Herbaspirillum rubrisubalbicans (Prokaryotes > Bacteria > Betaproteobacteria > Herbaspirillum)
Derived from the reference map by orthology, which does not show that the pathway is active here.
Class: Genetic Information Processing > Replication and repair

A complex network of interacting proteins and enzymes is required for DNA replication. Generally, DNA replication follows a multistep enzymatic pathway. At the DNA replication fork, a DNA helicase (DnaB or MCM complex) precedes the DNA synthetic machinery and unwinds the duplex parental DNA in cooperation with the SSB or RPA. On the leading strand, replication occurs continuously in a 5 to 3 direction, whereas on the lagging strand, DNA replication occurs discontinuously by synthesis and joining of short Okazaki fragments. In prokaryotes, the leading strand replication apparatus consists of a DNA polymerase (pol III core), a sliding clamp (beta), and a clamp loader (gamma delta complex). The DNA primase (DnaG) is needed to form RNA primers. Normally, during replication of the lagging-strand DNA template, an RNA primer is removed either by an RNase H or by the 5 to 3 exonuclease activity of DNA pol I, and the DNA ligase joins the Okazaki fragments. In eukaryotes, three DNA polymerases (alpha, delta, and epsilon) have been identified. DNA primase forms a permanent complex with DNA polymerase alpha. PCNA and RFC function as a clamp and a clamp loader. FEN 1 and RNase H1 remove the RNA from the Okazaki fragments and DNA ligase I joins the DNA.

Genes:
  dnaQ (Hrubri_3424): DNA polymerase III, epsilon subunit, protein [K02342; EC 2.7.7.7]
  dnaE (Hrubri_3538): DNA polymerase III subunit alpha [K02337; EC 2.7.7.7]
  dnaX (Hrubri_3649): DNA polymerase III subunit gamma/tau [K02343; EC 2.7.7.7]
  holB (Hrubri_2682): DNA polymerase III delta subunit protein [K02341; EC 2.7.7.7]
  holA (Hrubri_0562): DNA polymerase III (delta subunit) protein [K02340; EC 2.7.7.7]
  holC (Hrubri_1272): DNA polymerase III (chi subunit) protein [K02339; EC 2.7.7.7]
  dnaN (Hrubri_0002): DNA polymerase III subunit beta protein [K02338; EC 2.7.7.7]
  dnaB (Hrubri_1960): replicative DNA helicase protein [K02314; EC 5.6.2.3]
  dnaB (Hrubri_2858): replicative DNA helicase protein [K02314; EC 5.6.2.3]
  dnaG (Hrubri_0736): DNA primase protein [K02316; EC 2.7.7.101]
  ssb (Hrubri_3907): single-strand DNA-binding protein (helix-destabilizing protein) [K03111]
  rnhA (Hrubri_3425): ribonuclease HI protein [K03469; EC 3.1.26.4]
  rnhB (Hrubri_2073): ribonuclease HII protein [K03470; EC 3.1.26.4]
  polA (Hrubri_0439): DNA polymerase I protein [K02335; EC 2.7.7.7]
  lig (Hrubri_2049): NAD-dependent DNA ligase (contains BRCT domain type II) protein [K01972; EC 6.5.1.2]
